AGORA2 Paenibacillus rubinfantis DSM 101191: Urea cycle
Organism: Paenibacillus rubinfantis DSM 101191
6 reactions and 15 genes.
Reactions are grouped by the subsystem they have in other AGORA2 strains.

- Acetyl-CoA + L-glutamate => N-acetyl-L-glutamate(2-) + Coenzyme A + proton in the cytoplasm. N-acetylglutamate synthase (EC 2.3.1.1), encoded by BN3277_RS00970 or BN3277_RS19380 or BN3277_RS10975 or BN3277_RS19410 or BN3277_RS17905 or BN3277_RS23970 or BN3277_RS19350 or BN3277_RS07505 or BN3277_RS15825 or BN3277_RS07095 or BN3277_RS04165.
- N(2)-acetyl-L-ornithine + Water <=> Acetate + Ornithine in the cytoplasm. Acetylornithine deacetylase, reversible (EC 3.5.1.14, 3.5.1.16), encoded by BN3277_RS03730.
- Carbamoyl phosphate + Ornithine <=> L-citrulline + proton + hydrogenphosphate in the cytoplasm. ornithine carbamoyltransferase (EC 2.1.3.3), encoded by BN3277_RS08085.
- 2-acetamido-5-oxopentanoate + Nicotinamide adenine dinucleotide phosphate + hydrogenphosphate <=> N-acetyl-L-gamma-glutamyl phosphate(3-) + proton + Nicotinamide adenine dinucleotide phosphate - reduced in the cytoplasm. N-acetyl-g-glutamyl-phosphate reductase (EC 1.2.1.38), encoded by BN3277_RS08060.
- L-Glutamate 5-semialdehyde => 1-Pyrroline-5-carboxylate + Water + proton in the cytoplasm. L-Glutamate 5-Semialdehyde Dehydratase (Spontaneous), no gene assigned.
- S-Adenosylmethioninamine + Putrescine => 5-Methylthioadenosine + proton + Spermidine in the cytoplasm. Spermidine Synthase (EC 2.5.1.16), encoded by BN3277_RS00920.

Genes: BN3277_RS00970, BN3277_RS19380, BN3277_RS10975, BN3277_RS19410, BN3277_RS17905, BN3277_RS23970, BN3277_RS19350, BN3277_RS07505, BN3277_RS15825, BN3277_RS07095, BN3277_RS04165, BN3277_RS03730, BN3277_RS08060, BN3277_RS08085, BN3277_RS00920